Organism: Lepisosteus oculatus. Proteins placed by automatic annotation (unreviewed entries).

Member: very-long-chain 3-oxoacyl-CoA synthase (EC 2.3.1.199). Genes: ELOVL2 (W5N6B7)
  a very-long-chain acyl-CoA + malonyl-CoA + H(+) = a very-long-chain 3-oxoacyl-CoA + CO2 + CoA [RHEA:32727]
Member: very-long-chain 3-oxoacyl-CoA synthase (EC 2.3.1.199). Genes: ELOVL5 (W5NJR4)
  a very-long-chain acyl-CoA + malonyl-CoA + H(+) = a very-long-chain 3-oxoacyl-CoA + CO2 + CoA [RHEA:32727]
  (5Z,8Z,11Z,14Z)-eicosatetraenoyl-CoA + malonyl-CoA + H(+) = (7Z,10Z,13Z,16Z)-3-oxodocosatetraenoyl-CoA + CO2 + CoA [RHEA:36475]
  (9Z,12Z,15Z)-octadecatrienoyl-CoA + malonyl-CoA + H(+) = (11Z,14Z,17Z)-3-oxoeicosatrienoyl-CoA + CO2 + CoA [RHEA:36523]
  (9Z)-octadecenoyl-CoA + malonyl-CoA + H(+) = 3-oxo-(11Z)-eicosenoyl-CoA + CO2 + CoA [RHEA:36511]
  (9Z,12Z)-octadecadienoyl-CoA + malonyl-CoA + H(+) = (11Z,14Z)-3-oxoicosa-11,14-dienoyl-CoA + CO2 + CoA [RHEA:36503]
  (6Z,9Z,12Z)-octadecatrienoyl-CoA + malonyl-CoA + H(+) = 3-oxo-(8Z,11Z,14Z)-eicosatrienoyl-CoA + CO2 + CoA [RHEA:35379]
  (9Z)-hexadecenoyl-CoA + malonyl-CoA + H(+) = 3-oxo-(11Z)-octadecenoyl-CoA + CO2 + CoA [RHEA:39675]
  (11Z)-octadecenoyl-CoA + malonyl-CoA + H(+) = 3-oxo-(13Z)-eicosenoyl-CoA + CO2 + CoA [RHEA:39679]
  (6Z,9Z,12Z,15Z)-octadecatetraenoyl-CoA + malonyl-CoA + H(+) = 3-oxo-(8Z,11Z,14Z,17Z)-eicosatetraenoyl-CoA + CO2 + CoA [RHEA:35391]
Other members. Genes: ENSLOCG00000007048.1 (W5MJH9)

Pathway: polyunsaturated fatty acid biosynthesis (lipid metabolism) in Lepisosteus oculatus.
